Organism: Gallus gallus

Inferred computationally, by protein orthology, from the curated human pathway; names of forms and residue numbers follow that pathway's proteins.

Steps (the source gives no order):

1. SLC6A4 binds TCAs and SSRIs
Inputs: TCAs, SSRIs [extracellular region] + SLC6A4 [plasma membrane]
Outputs: SLC6A4:TCAs and SSRIs [plasma membrane]
Where:
  TCAs, SSRIs = any of Endep®, amoxapine, citalopram, clomipramine, dapoxetine, desipramine, desvenlafaxine, dosulepin, doxepin, duloxetine, escitalopram, fluoxetine, U-23000, imipramine, levomilnacipran, lofepramine, milnacipran, BMY-13754, nortriptyline, paroxetine, protriptyline, sertraline, trimipramine, venlafaxine, vilazodone, Lu AA21004
  Endep® = amitriptyline [Guide to Pharmacology:200]
  amoxapine = amoxapine [Guide to Pharmacology:201]
  citalopram = citalopram [Guide to Pharmacology:7547]
  clomipramine = clomipramine [Guide to Pharmacology:2398]
  dapoxetine = dapoxetine [Guide to Pharmacology:7901]
  desipramine = desipramine [Guide to Pharmacology:2399]
  desvenlafaxine = desvenlafaxine [Guide to Pharmacology:7158]
  dosulepin = dosulepin [Guide to Pharmacology:7549]
  doxepin = doxepin [Guide to Pharmacology:1225]
  duloxetine = duloxetine [Guide to Pharmacology:202]
  escitalopram = escitalopram [Guide to Pharmacology:7177]
  fluoxetine = fluoxetine [Guide to Pharmacology:203]
  U-23000 = fluvoxamine [Guide to Pharmacology:7189]
  imipramine = imipramine [Guide to Pharmacology:357]
  levomilnacipran = levomilnacipran [Guide to Pharmacology:7435]
  lofepramine = lofepramine [Guide to Pharmacology:7551]
  milnacipran = milnacipran [Guide to Pharmacology:7436]
  BMY-13754 = nefazodone [Guide to Pharmacology:7247]
  nortriptyline = nortriptyline [Guide to Pharmacology:2404]
  paroxetine = paroxetine [Guide to Pharmacology:4790]
  protriptyline = protriptyline [Guide to Pharmacology:7285]
  sertraline = sertraline [Guide to Pharmacology:4798]
  trimipramine = trimipramine [Guide to Pharmacology:7317]
  venlafaxine = venlafaxine [Guide to Pharmacology:7321]
  vilazodone = vilazodone [Guide to Pharmacology:7427]
  Lu AA21004 = vortioxetine [Guide to Pharmacology:7351]
  SLC6A4:TCAs and SSRIs = complex of TCAs, SSRIs, SLC6A4
PMID: 24121440, 11357798, 1646793, 14552650, 8863842, 17690258

2. SERT mediates serotonin uptake
Inputs: Cl- [extracellular region] + Na+ [extracellular region] + 5HT [extracellular region]
Outputs: Cl- [cytosol] + 5HT [cytosol] + Na+ [cytosol]
Catalyst: SLC6A4 [plasma membrane], serotonin:sodium:chloride symporter activity
Where:
  5HT = serotonin(1+)
PMID: 7681602, 17506858, 17726476
Leads on, in another pathway, to: MAOA:FAD oxidatively deaminates of 5HT

Members (sub-pathways included) (3): ALDH2, MAOA, SLC6A4

Pathway: Clearance of seratonin
Reactome R-GGA-380615

Part of: Neurotransmitter clearance
Child pathways:
- Metabolism of serotonin